EMBL GEMs Comamonas serinivorans DSM 26136: Methionine Metabolism
Organism: Comamonas serinivorans DSM 26136
12 reactions and 13 genes.
The model file names no subsystems; reactions are grouped by the subsystem or pathway that their identifiers have in BiGG, VMH, KEGG or MetaCyc, so a group may be only a fragment of its pathway.

1. Adenosylhomocysteinase (AHCi), EC 3.3.1.1
   S-Adenosyl-L-homocysteine + H2O <-> Adenosine + L-Homocysteine  (cytosol)
   Genes: WP_087283350.1

2. Methionine synthase (METS), EC 2.1.1.13
   5-Methyltetrahydrofolate + L-Homocysteine -> H+ + L-Methionine + 5,6,7,8-Tetrahydrofolate  (cytosol)
   Genes: WP_087277893.1

3. Methionine adenosyltransferase (METAT), EC 2.5.1.6
   ATP + H2O + L-Methionine -> S-Adenosyl-L-methionine + Phosphate + Diphosphate  (cytosol)
   Genes: WP_087283258.1

4. Methionine oxidation (spontaneous) (METOX1s)
   Hydrogen peroxide + L-Methionine -> H2O + L-Methionine Sulfoxide  (cytosol)
   Genes: none (spontaneous)

5. L-methionine-S-oxide reductase (METSOXR1), EC 1.8.4.14
   L-Methionine Sulfoxide + Reduced thioredoxin -> H2O + L-Methionine + Oxidized thioredoxin  (cytosol)
   Genes: WP_087281539.1

6. Methionine oxidation 2 (spontaneous) (METOX2s)
   Hydrogen peroxide + L-Methionine -> H2O + L-methionine-R-sulfoxide  (cytosol)
   Genes: none (spontaneous)

7. L-methionine-R-sulfoxide reductase (METSOXR2), EC 1.8.4.14
   L-methionine-R-sulfoxide + Reduced thioredoxin -> H2O + L-Methionine + Oxidized thioredoxin  (cytosol)
   Genes: (WP_087275688.1 and WP_087280432.1) or (WP_087276712.1 and WP_087280432.1) or (WP_087280432.1 and WP_087280449.1)

8. METS (METS_1), EC 2.1.1.13
   5-Methyltetrahydrofolate + L-Homocysteine -> L-Methionine + 5,6,7,8-Tetrahydrofolate  (cytosol)
   Genes: WP_087277893.1

9. S-adenosylhomocysteine nucleosidase (AHCYSNS), EC 3.2.2.9
   S-Adenosyl-L-homocysteine + H2O -> Adenine + S-Ribosyl-L-homocysteine  (cytosol)
   Genes: WP_087283972.1

10. Cystathionine b-lyase (CYSTL), EC 4.4.1.8
   L-Cystathionine + H2O -> L-Homocysteine + Ammonium + Pyruvate  (cytosol)
   Genes: WP_087280574.1

11. Homoserine O trans acetylase (HSERTA), EC 2.3.1.31
   Acetyl-CoA + L-Homoserine <-> CoA + O Acetyl L homoserine  (cytosol)
   Genes: WP_087275665.1 or (WP_087275665.1 and WP_087275668.1)

12. O acetylhomoserine  thiol  lyase (AHSERL2), EC 2.5.1.49
   Hydrogen sulfide + O Acetyl L homoserine -> Acetate + H+ + L-Homocysteine  (cytosol)
   Genes: WP_087281011.1

Genes: WP_087283350.1, WP_087283972.1, WP_087281011.1, WP_087280574.1, WP_087275665.1, WP_087275668.1, WP_087283258.1, WP_087277893.1, WP_087281539.1, WP_087275688.1, WP_087280432.1, WP_087276712.1, WP_087280449.1